L-methionine biosynthesis via de novo pathway in Halovivax ruber XH-70

Class: Amino-acid biosynthesis. Proteins placed by automatic annotation (unreviewed entries).

Sub-pathway: L-homoserine from L-aspartate
Step 1 of 3: aspartate kinase (EC 2.7.2.4). Genes: Halru_3188 (L0IFY7)
  L-aspartate + ATP = 4-phospho-L-aspartate + ADP [RHEA:23776]

Sub-pathway: O-acetyl-L-homoserine from L-homoserine
Step 1 of 1: homoserine O-acetyltransferase (EC 2.3.1.31). Genes: metXA (Halru_0413, L0I9Y6)
  L-homoserine + acetyl-CoA = O-acetyl-L-homoserine + CoA [RHEA:13701]

Not placed at a step:
Other members. Genes: Halru_2420 (L0IG94)
